One subsystem of Gut microbiome atlas model msp_0994, a genome-scale metabolic model of Selenomonadaceae bacterium UBA2829 (metagenomic species pangenome msp_0994): 7 reactions.
The model file names no subsystems; reactions are grouped by the subsystem or pathway that their identifiers have in BiGG, VMH, KEGG or MetaCyc, so a group may be only a fragment of its pathway.

1. 5,10-methylenetetrahydrofolate:NADP+ oxidoreductase, EC 1.5.1.5
   NADP + 5-10-Methylenetetrahydrofolate <=> NADPH + 5-10-Methenyltetrahydrofolate  (cytosol)

2. 5,10-Methenyltetrahydrofolate 5-hydrolase(decyclizing), EC 3.5.4.9, 6.3.4.3
   H2O + 5-10-Methenyltetrahydrofolate <=> H+ + 10-Formyltetrahydrofolate  (cytosol)

3. 10-Formyltetrahydrofolate:L-methionyl-tRNA N-formyltransferase, EC 2.1.2.9
   10-Formyltetrahydrofolate + L-Methionyl-tRNA => H+ + Tetrahydrofolate + N-Formylmethionyl-tRNA  (cytosol)

4. 5,6,7,8-Tetrahydrofolate:NAD+ oxidoreductase, EC 1.5.1.3
   2 NAD + Tetrahydrofolate <=> 2 NADH + 2 H+ + Folate  (cytosol)

5. rxn03005, EC 2.1.2.2
   H2O + 5-10-Methenyltetrahydrofolate + GAR => 2 H+ + Tetrahydrofolate + N-Formyl-GAR  (cytosol)

6. 5-methyltetrahydrofolate:NADP+ oxidoreductase, EC 1.5.1.20, 1.7.99.5
   NADPH + H+ + 5-10-Methylenetetrahydrofolate => NADP + 5-Methyltetrahydrofolate  (cytosol)

7. 5-methyltetrahydrofolate:NAD+ oxidoreductase, EC 1.5.1.20
   NADH + H+ + 5-10-Methylenetetrahydrofolate => NAD + 5-Methyltetrahydrofolate  (cytosol)

Subsystem: One carbon pool by folate